Organism: Paramesorhizobium leguminum. Proteins placed by automatic annotation (unreviewed entries).

Sub-pathway: glycine from L-serine
Step 1 of 1: glycine hydroxymethyltransferase (EC 2.1.2.1). Genes: glyA (C7477_11536, A0A318T0H8)
  (6R)-5,10-methylene-5,6,7,8-tetrahydrofolate + glycine + H2O = (6S)-5,6,7,8-tetrahydrofolate + L-serine [RHEA:15481]

Pathway: glycine biosynthesis (amino-acid biosynthesis) in Paramesorhizobium leguminum.
